Organism: Teratosphaeria nubilosa. Proteins placed by automatic annotation (unreviewed entries).

Member: succinate-semialdehyde dehydrogenase (NAD(+)) (EC 1.2.1.24); succinate-semialdehyde dehydrogenase [NAD(P)(+)] (EC 1.2.1.16); succinate-semialdehyde dehydrogenase (NADP(+)) (EC 1.2.1.79). Genes: EJ03DRAFT_326898 (A0A6G1LBH9)
  succinate semialdehyde + NAD(+) + H2O = succinate + NADH + 2 H(+) [RHEA:13217]
  succinate semialdehyde + NADP(+) + H2O = succinate + NADPH + 2 H(+) [RHEA:13213]

Pathway: 4-aminobutanoate degradation (amino-acid degradation) in Teratosphaeria nubilosa.
